Organism: Brassica oleracea
Source: MapMan bin assignment (PLAZA 5.0)

Genes assigned to this bin (5):
BolC7t42961H, BolC9t54002H, BolC3t18688H, BolC3t19488H, BolC2t12281H

MapMan bin: Cytoskeleton organisation > microtubular network > microtubule dynamics > microtubule (MT) plus-end-tracking > MT plus-end-tracking protein (EB1)
Identifier: 20.1.5.1.1
Parent bin: Cytoskeleton organisation > microtubular network > microtubule dynamics > microtubule (MT) plus-end-tracking
